Photosynthesis > photophosphorylation > photosystem I > PS-I complex > component PsaN
Cardamine hirsuta, MapMan bin assignment (PLAZA 5.0)

Identifier: 1.1.4.2.14
Parent bin: Photosynthesis > photophosphorylation > photosystem I > PS-I complex

Genes assigned to this bin (1):
- CARHR277950
